Organism: Geobacter argillaceus. Proteins placed by automatic annotation (unreviewed entries).

Sub-pathway: D-alanine from L-alanine
Step 1 of 1: alanine racemase (EC 5.1.1.1). Genes: JN12_00479 (A0A562WRN7)
  L-alanine = D-alanine [RHEA:20249]

Pathway: D-alanine biosynthesis (amino-acid biosynthesis) in Geobacter argillaceus.
